Sucrose metabolism in Oryza rufipogon

Class: Glycan biosynthesis. Proteins placed by automatic annotation (unreviewed entries).

Other members. Genes: ORUFI03G05110 (A0A0E0NQC0), ORUFI10G09740 (A0A0E0QYV1), ORUFI12G22650 (A0A0E0RKM1)
